Biotin biosynthesis in Acinetobacter celticus

Class: Cofactor biosynthesis. Proteins placed by automatic annotation (unreviewed entries).

Sub-pathway: 7,8-diaminononanoate from 8-amino-7-oxononanoate (SAM route)
Step 1 of 1: adenosylmethionine--8-amino-7-oxononanoate transaminase (EC 2.6.1.62). Genes: bioA (BBP83_13110, A0A1C3CT17)
  (8S)-8-amino-7-oxononanoate + S-adenosyl-L-methionine = S-adenosyl-4-methylsulfanyl-2-oxobutanoate + (7R,8S)-7,8-diammoniononanoate [RHEA:16861]

Sub-pathway: biotin from 7,8-diaminononanoate
Step 1 of 2: dethiobiotin synthase (EC 6.3.3.3). Genes: bioD (BBP83_13095, A0A1C3CT30)
  (7R,8S)-7,8-diammoniononanoate + CO2 + ATP = (4R,5S)-dethiobiotin + ADP + phosphate + 3 H(+) [RHEA:15805]
  (7R,8S)-8-amino-7-(carboxyamino)nonanoate + ATP = (4R,5S)-dethiobiotin + ADP + phosphate + H(+) [RHEA:63684]
Step 2 of 2: biotin synthase (EC 2.8.1.6). Genes: bioB (BBP83_10255, A0A1C3CW14)
  (4R,5S)-dethiobiotin + (sulfur carrier)-SH + 2 reduced [2Fe-2S]-[ferredoxin] + 2 S-adenosyl-L-methionine = (sulfur carrier)-H + biotin + 2 5'-deoxyadenosine + 2 L-methionine + 2 oxidized [2Fe-2S]-[ferredoxin] [RHEA:22060]

Not placed at a step:
Member: malonyl-[acyl-carrier protein] O-methyltransferase (EC 2.1.1.197). Genes: bioC (BBP83_13100, A0A1C3CT28)
  malonyl-[ACP] + S-adenosyl-L-methionine = malonyl-[ACP] methyl ester + S-adenosyl-L-homocysteine [RHEA:17105]
